Citrate cycle (TCA cycle) - Akkermansia glycaniphila
KEGG pathway agl00020
Organism: Akkermansia glycaniphila (Prokaryotes > Bacteria > Verrucomicrobiota > Akkermansia)
The steps and any description are KEGG's general ones. This genome's genes are matched to them by orthology.
Class: Metabolism > Carbohydrate metabolism

The citrate cycle (TCA cycle, Krebs cycle) is an important aerobic pathway for the final steps of the oxidation of carbohydrates and fatty acids. The cycle starts with acetyl-CoA, the activated form of acetate, derived from glycolysis and pyruvate oxidation for carbohydrates and from beta oxidation of fatty acids. The two-carbon acetyl group in acetyl-CoA is transferred to the four-carbon compound of oxaloacetate to form the six-carbon compound of citrate. In a series of reactions two carbons in citrate are oxidized to CO2 and the reaction pathway supplies NADH for use in the oxidative phosphorylation and other metabolic processes. The pathway also supplies important precursor metabolites including 2-oxoglutarate. At the end of the cycle the remaining four-carbon part is transformed back to oxaloacetate. According to the genome sequence data, many organisms seem to lack genes for the full cycle, but contain genes for specific segments.

## Citrate cycle, first carbon oxidation, oxaloacetate => 2-oxoglutarate (module M00010, complete in this genome)
(1) Oxaloacetate + Acetyl-CoA <=> Citrate. Citrate + CoA <=> Acetyl-CoA + H2O + Oxaloacetate (R00351, EC 2.3.3.1, 2.3.3.5). Catalysed by citrate synthase: PYTT_0378.
(2) Citrate <=> Isocitrate. Citrate <=> cis-Aconitate + H2O (R01325, EC 4.2.1.3). Catalysed by aconitate hydratase: PYTT_1197. Then: Isocitrate <=> cis-Aconitate + H2O (R01900, EC 4.2.1.3). Catalysed by aconitate hydratase: PYTT_1197. Alternatively: Citrate <=> Isocitrate (R01324, EC 4.2.1.3). Catalysed by aconitate hydratase: PYTT_1197.
(3) Isocitrate => 2-Oxoglutarate. Isocitrate + NADP+ <=> Oxalosuccinate + NADPH + H+ (R01899, EC 1.1.1.42). Catalysed by isocitrate dehydrogenase: PYTT_2541. Then: Oxalosuccinate <=> 2-Oxoglutarate + CO2 (R00268, EC 1.1.1.42). Catalysed by isocitrate dehydrogenase: PYTT_2541. Alternatively: Isocitrate + NADP+ <=> 2-Oxoglutarate + CO2 + NADPH + H+ (R00267, EC 1.1.1.42). Catalysed by isocitrate dehydrogenase: PYTT_2541.

## Citrate cycle (TCA cycle, Krebs cycle) (module M00009, partly present)
(1) Acetyl-CoA + Oxaloacetate <=> Citrate. Reaction R00351 (PYTT_0378), as in step 1 of module M00010.
(2) Citrate <=> Isocitrate. Reaction R01325 (PYTT_1197), as in step 2 of module M00010. Then: Reaction R01900 (PYTT_1197), as in step 2 of module M00010. Alternatively: Reaction R01324 (PYTT_1197), as in step 2 of module M00010.
(3) Isocitrate => 2-Oxoglutarate. Reaction R01899 (PYTT_2541), as in step 3 of module M00010. Then: Reaction R00268 (PYTT_2541), as in step 3 of module M00010. Alternatively: Reaction R00267 (PYTT_2541), as in step 3 of module M00010.
(4) 2-Oxoglutarate + Enzyme N6-(lipoyl)lysine => [Dihydrolipoyllysine-residue succinyltransferase] S-succinyldihydrolipoyllysine. Reaction R00621 then R03316 or R01700. No gene is listed for this step.
(5) [Dihydrolipoyllysine-residue succinyltransferase] S-succinyldihydrolipoyllysine <=> Succinyl-CoA + Enzyme N6-(dihydrolipoyl)lysine. Reaction R02570. No gene is listed for this step.
(6) Enzyme N6-(dihydrolipoyl)lysine <=> Enzyme N6-(lipoyl)lysine. Enzyme N6-(dihydrolipoyl)lysine + NAD+ <=> Enzyme N6-(lipoyl)lysine + NADH + H+ (R07618, EC 1.8.1.4). Catalysed by dihydrolipoyl dehydrogenase: PYTT_2317.
(7) Succinyl-CoA <=> Succinate. ATP + Succinate + CoA <=> ADP + Orthophosphate + Succinyl-CoA (R00405, EC 6.2.1.5). Catalysed by succinyl-CoA synthetase alpha subunit: PYTT_0797; succinyl-CoA synthetase beta subunit: PYTT_0798.
(8) Succinate <=> Fumarate. Quinone + Succinate <=> Hydroquinone + Fumarate (R02164, EC 1.3.5.1). Catalysed by succinate dehydrogenase flavoprotein subunit: PYTT_0859; succinate dehydrogenase iron-sulfur subunit: PYTT_0860; succinate dehydrogenase cytochrome b subunit: PYTT_0858.
(9) Fumarate <=> (S)-Malate. (S)-Malate <=> Fumarate + H2O (R01082, EC 4.2.1.2). Catalysed by fumarate hydratase, class I: PYTT_0279.
(10) (S)-Malate <=> Oxaloacetate. (S)-Malate + NAD+ <=> Oxaloacetate + NADH + H+ (R00342, EC 1.1.1.37). Catalysed by malate dehydrogenase: PYTT_0984.

## Further reactions
* Pyruvate <=> Acetyl-CoA. 2 Reduced ferredoxin + Acetyl-CoA + CO2 + 2 H+ <=> 2 Oxidized ferredoxin + Pyruvate + CoA (R01196, EC 1.2.7.1). Catalysed by pyruvate-ferredoxin/flavodoxin oxidoreductase: PYTT_1344.
* Oxaloacetate => Phosphoenolpyruvate. GTP + Oxaloacetate <=> GDP + Phosphoenolpyruvate + CO2 (R00431, EC 4.1.1.32). Catalysed by phosphoenolpyruvate carboxykinase (GTP): PYTT_2049.
* Oxaloacetate => Phosphoenolpyruvate. ITP + Oxaloacetate <=> IDP + Phosphoenolpyruvate + CO2 (R00726, EC 4.1.1.32). Catalysed by phosphoenolpyruvate carboxykinase (GTP): PYTT_2049.

## Compounds on the reference map, across all species
Pyruvate; Acetyl-CoA; 2-Oxoglutarate; Oxaloacetate; Succinate; Thiamin diphosphate; Phosphoenolpyruvate; Succinyl-CoA; Fumarate; (S)-Malate; Citrate; Isocitrate; cis-Aconitate; 2-(alpha-Hydroxyethyl)thiamine diphosphate; Oxalosuccinate; 3-Carboxy-1-hydroxypropyl-ThPP; Enzyme N6-(lipoyl)lysine; Enzyme N6-(dihydrolipoyl)lysine; [Dihydrolipoyllysine-residue succinyltransferase] S-succinyldihydrolipoyllysine; [Dihydrolipoyllysine-residue acetyltransferase] S-acetyldihydrolipoyllysine

## Modules complete in this genome
* Citrate cycle, first carbon oxidation, oxaloacetate => 2-oxoglutarate (M00010)
* Pyruvate oxidation, pyruvate => acetyl-CoA (M00307)

## Related pathways
* Glycolysis / Gluconeogenesis; Fatty acid biosynthesis; Fatty acid elongation; Oxidative phosphorylation; Arginine biosynthesis; Alanine, aspartate and glutamate metabolism; Valine, leucine and isoleucine degradation; Tyrosine metabolism; D-Amino acid metabolism; Glyoxylate and dicarboxylate metabolism
